Glycolysis in Camphora micrantha

Class: Carbohydrate degradation. Proteins placed by automatic annotation (unreviewed entries).

Sub-pathway: D-glyceraldehyde 3-phosphate and glycerone phosphate from D-glucose
Step 1 of 4: hexokinase (EC 2.7.1.1). Genes: CKAN_00676500 (A0A3S3MEA0), CKAN_00181900 (A0A3S3NR47), CKAN_00072500 (A0A443N1V1), CKAN_01143900 (A0A443NVZ1)
  a D-hexose + ATP = a D-hexose 6-phosphate + ADP + H(+) [RHEA:22740]
  D-fructose + ATP = D-fructose 6-phosphate + ADP + H(+) [RHEA:16125]
Step 2 of 4: glucose-6-phosphate isomerase (EC 5.3.1.9). Genes: pgi (CKAN_01906000, A0A3S3NDC9), pgi (CKAN_00057800, A0A443N1F8), pgi (CKAN_00973500, A0A443NRD0), pgi (CKAN_02170200, A0A443PP19)
  alpha-D-glucose 6-phosphate = beta-D-fructose 6-phosphate [RHEA:11816]
Step 3 of 4: diphosphate--fructose-6-phosphate 1-phosphotransferase (EC 2.7.1.90). Genes: PFP-ALPHA (CKAN_00099700, A0A3S3LWC2), PFP-BETA (CKAN_00469800, A0A3S3M367), CKAN_00926200 (A0A443NQ15), PFP-ALPHA (CKAN_01634600, A0A443P9E4)
  beta-D-fructose 6-phosphate + diphosphate = beta-D-fructose 1,6-bisphosphate + phosphate + H(+) [RHEA:13613]
Step 3 of 4: 6-phosphofructokinase (EC 2.7.1.11). Genes: CKAN_00687900 (A0A3S3M780), PFK (CKAN_00672400, A0A3S3NZB4), PFK (CKAN_02233400, A0A3S3R1U0), PFK (CKAN_00187200, A0A443N4Y5), PFK (CKAN_01145200, A0A443NVZ8)
  beta-D-fructose 6-phosphate + ATP = beta-D-fructose 1,6-bisphosphate + ADP + H(+) [RHEA:16109]
Step 4 of 4: fructose-bisphosphate aldolase (EC 4.1.2.13). Genes: CKAN_01045400 (A0A3S3P2X8), CKAN_01370500 (A0A3S4P2N8), CKAN_00773100 (A0A443NKW2), CKAN_01108800 (A0A443NV52), CKAN_01449900 (A0A443P4D0), CKAN_02661700 (A0A443Q2G9)
  beta-D-fructose 1,6-bisphosphate = D-glyceraldehyde 3-phosphate + dihydroxyacetone phosphate [RHEA:14729]

Sub-pathway: pyruvate from D-glyceraldehyde 3-phosphate
Step 3 of 5: phosphoglycerate mutase (2,3-diphosphoglycerate-dependent) (EC 5.4.2.11); phosphoglycerate mutase (2,3-diphosphoglycerate-independent) (EC 5.4.2.12). Genes: CKAN_00766600 (A0A3S3Q5J3)
  (2R)-2-phosphoglycerate = (2R)-3-phosphoglycerate [RHEA:15901]
Step 5 of 5: pyruvate kinase (EC 2.7.1.40). Genes: CKAN_00328000 (A0A3S3NTG2), CKAN_01349800 (A0A3S3P7B7), CKAN_00923700 (A0A3S3Q8C0), CKAN_01110700 (A0A3S4NW32), CKAN_01225500 (A0A3S4NYX8), CKAN_00641400 (A0A443NHA3), CKAN_00714600 (A0A443NJB3), CKAN_01110600 (A0A443NV23), CKAN_01787700 (A0A443PDJ5), CKAN_01946100 (A0A443PHX9), CKAN_01954600 (A0A443PI47), CKAN_02184600 (A0A443PPD9), CKAN_02588500 (A0A443Q0H3)
  pyruvate + ATP = phosphoenolpyruvate + ADP + H(+) [RHEA:18157]

Not placed at a step:
Other members. Genes: CKAN_00777300 (A0A3S3MG32), PFP-ALPHA (CKAN_00214000, A0A3S3MHI7), CKAN_01649800 (A0A3S3MPT6), CKAN_00889900 (A0A3S5WGL8), CKAN_00134200 (A0A443N3L5), CKAN_00934400 (A0A443NQA8), CKAN_01387600 (A0A443P2P7), CKAN_01506900 (A0A443P5X3)
